Organism: Pontibacillus litoralis JSM 072002. Proteins placed by automatic annotation (unreviewed entries).

Sub-pathway: D-alanine from L-alanine
Step 1 of 1: alanine racemase (EC 5.1.1.1). Genes: N784_04935 (A0A0A5G3B0), N784_04115 (A0A0A5HSH8)
  L-alanine = D-alanine [RHEA:20249]

Pathway: D-alanine biosynthesis (amino-acid biosynthesis) in Pontibacillus litoralis JSM 072002.
